EMBL GEMs Mycoplasma opalescens ATCC 27921: Transport, extracellular
Organism: Mycoplasma opalescens ATCC 27921
22 reactions and 3 genes.
The model file names no subsystems; reactions are grouped by the subsystem or pathway that their identifiers have in BiGG, VMH, KEGG or MetaCyc, so a group may be only a fragment of its pathway.

- Acetaldehyde [extracellular space] <-> Acetaldehyde [cytosol]. Acetaldehyde reversible transport, spontaneous (no gene).
- Acetate [extracellular space] + H+ [extracellular space] <-> Acetate [cytosol] + H+ [cytosol]. Acetate reversible transport via proton symport, no gene assigned.
- L-Aspartate [extracellular space] + 2 H+ [extracellular space] -> L-Aspartate [cytosol] + 2 H+ [cytosol]. Aspartate transport via proton symport (2 H), no gene assigned.
- Butyrate (n-C4:0) [extracellular space] + H+ [extracellular space] <-> Butyrate (n-C4:0) [cytosol] + H+ [cytosol]. Butyrate transport via proton symport, reversible, no gene assigned.
- Benzoate [extracellular space] <-> Benzoate [cytosol]. Benzoate transport (diffusion), spontaneous (no gene).
- CO2 [extracellular space] <-> CO2 [cytosol]. CO2 transporter via diffusion, spontaneous (no gene).
- Deoxyuridine [extracellular space] + H+ [extracellular space] -> Deoxyuridine [cytosol] + H+ [cytosol]. Deoxyuridine transport in via proton symport, no gene assigned.
- L-Fucose [extracellular space] + H+ [extracellular space] <-> L-Fucose [cytosol] + H+ [cytosol]. L-fucose transport via proton symport, no gene assigned.
- Glycolate [extracellular space] + H+ [extracellular space] <-> Glycolate [cytosol] + H+ [cytosol]. Glycolate transport via proton symport, reversible, no gene assigned.
- H2O [extracellular space] <-> H2O [cytosol]. H2O transport via diffusion, spontaneous (no gene).
- Hydrogen sulfide [extracellular space] <-> Hydrogen sulfide [cytosol]. H2St, spontaneous (no gene).
- H+ [extracellular space] + Potassium [extracellular space] -> H+ [cytosol] + Potassium [cytosol]. Potassium reversible transport  via proton symport, encoded by WP_029905849.1 or (WP_029905849.1 and WP_029905850.1).
- H+ [extracellular space] + L-Lactate [extracellular space] <-> H+ [cytosol] + L-Lactate [cytosol]. L lactate reversible transport via proton symport, no gene assigned.
- H+ [extracellular space] + L-Lysine [extracellular space] -> H+ [cytosol] + L-Lysine [cytosol]. L lysine reversible transport via proton symport, no gene assigned.
- Ammonium [extracellular space] <-> Ammonium [cytosol]. Ammonia reversible transport, spontaneous (no gene).
- H+ [extracellular space] + NMN [extracellular space] -> H+ [cytosol] + NMN [cytosol]. Nmntp, no gene assigned.
- O2 [extracellular space] <-> O2 [cytosol]. O2 transport  diffusion, spontaneous (no gene).
- H+ [extracellular space] + Thiamin [extracellular space] -> H+ [cytosol] + Thiamin [cytosol]. Thiamine transport in via proton symport, no gene assigned.
- Uracil [extracellular space] <-> Uracil [cytosol]. Uracil transport via facilated diffusion, no gene assigned.
- H+ [extracellular space] + Xanthosine [extracellular space] <-> H+ [cytosol] + Xanthosine [cytosol]. Xanthosine transport in via proton symport, no gene assigned.
- Ornithine [extracellular space] <-> Ornithine [cytosol]. Ornithine transport via diffusion, no gene assigned.
- Ornithine [cytosol] + Putrescine [extracellular space] <-> Putrescine [cytosol] + Ornithine [extracellular space]. Putrescine/ornithine antiporter, encoded by WP_036450781.1.

Genes: WP_029905849.1, WP_029905850.1, WP_036450781.1